Pathway: Pyrimidine metabolism - Solea solea (common sole)
KEGG pathway ssoe00240
Organism: Solea solea (common sole) (Eukaryotes > Animals > Fishes > other Teleostei)
Derived from the reference map by orthology, which does not show that the pathway is active here.
Class: Metabolism > Nucleotide metabolism

[Pyrimidine degradation, uracil => beta-alanine, thymine => 3-aminoisobutanoate (module M00046, complete in this genome)]
1. Uracil <=> 5,6-Dihydrouracil. 5,6-Dihydrouracil + NADP+ <=> Uracil + NADPH + H+ (R00978, EC 1.3.1.2). Catalysed by dihydropyrimidine dehydrogenase (NADP+): 131459590.
2. 5,6-Dihydrouracil <=> 3-Ureidopropionate. 5,6-Dihydrouracil + H2O <=> 3-Ureidopropionate (R02269, EC 3.5.2.2). Catalysed by dihydropyrimidinase: dpys (131470743).
3. 3-Ureidopropionate => beta-Alanine. 3-Ureidopropionate + H2O <=> beta-Alanine + CO2 + Ammonia (R00905, EC 3.5.1.6). Catalysed by beta-ureidopropionase: upb1 (131464000).
4. New starting compound: Thymine <=> (R)-5,6-Dihydrothymine. (R)-5,6-Dihydrothymine + NADP+ <=> Thymine + NADPH + H+ (R01415, EC 1.3.1.2). Catalysed by dihydropyrimidine dehydrogenase (NADP+): 131459590.
5. (R)-5,6-Dihydrothymine <=> (R)-3-Ureidoisobutyrate. (R)-5,6-Dihydrothymine + H2O <=> (R)-3-Ureidoisobutyrate (R03055, EC 3.5.2.2). Catalysed by dihydropyrimidinase: dpys.
6. (R)-3-Ureidoisobutyrate => (R)-3-Amino-2-methylpropanoate. (R)-3-Ureidoisobutyrate + H2O <=> (R)-3-Amino-2-methylpropanoate + CO2 + Ammonia (R04666, EC 3.5.1.6). Catalysed by beta-ureidopropionase: upb1.

[Pyrimidine deoxyribonucleotide biosynthesis, UDP => dTTP (module M00938, complete in this genome)]
1. UDP => dUDP. dUDP + Thioredoxin disulfide + H2O <=> Thioredoxin + UDP (R02018, EC 1.17.4.1). Catalysed by ribonucleoside-diphosphate reductase subunit M1: 131458088, 131462503; ribonucleoside-diphosphate reductase subunit M2: 131443410, 131443412, rrm2b (131447345).
2. dUDP <=> dUTP. ATP + dUDP <=> ADP + dUTP (R02331, EC 2.7.4.6). Catalysed by nucleoside-diphosphate kinase: nme6 (131443126), 131448056, nme7 (131465455), nme3 (131475090), 131475792, nme4 (131475975); adenylate/nucleoside-diphosphate kinase: ak9 (131443925).
3. dUTP => dUMP. dUTP + H2O <=> dUMP + Diphosphate (R02100, EC 3.6.1.23). Catalysed by dUTP diphosphatase: dut (131459608).
4. dUMP => dTMP. dUMP + 5,10-Methylenetetrahydrofolate <=> Dihydrofolate + dTMP (R02101, EC 2.1.1.45). Catalysed by thymidylate synthase: tyms (131468551).
5. dTMP => dTDP. ATP + dTMP <=> ADP + dTDP (R02094, EC 2.7.4.9). Catalysed by dTMP kinase: dtymk (131465350).
6. dTDP <=> dTTP. ATP + dTDP <=> ADP + dTTP (R02093, EC 2.7.4.6). Catalysed by nucleoside-diphosphate kinase: nme6, 131448056, nme7, nme3, 131475792, nme4; adenylate/nucleoside-diphosphate kinase: ak9.

[Pyrimidine ribonucleotide biosynthesis, UMP => UDP/UTP,CDP/CTP (module M00052, complete in this genome)]
1. UMP <=> UDP. ATP + UMP <=> ADP + UDP (R00158, EC 2.7.4.14). Catalysed by UMP-CMP kinase: cmpk1 (131466864).
2. UDP <=> UTP. ATP + UDP <=> ADP + UTP (R00156, EC 2.7.4.6). Catalysed by nucleoside-diphosphate kinase: nme6, 131448056, nme7, nme3, 131475792, nme4; adenylate/nucleoside-diphosphate kinase: ak9.
3. UTP => CTP. ATP + UTP + Ammonia <=> ADP + Orthophosphate + CTP (R00571, EC 6.3.4.2). Catalysed by CTP synthase: ctps1a (131447358), 131471680. Alternatively: ATP + UTP + L-Glutamine + H2O <=> ADP + Orthophosphate + CTP + L-Glutamate (R00573, EC 6.3.4.2). Catalysed by CTP synthase: ctps1a, 131471680.
4. CTP <=> CDP. ATP + CDP <=> ADP + CTP (R00570, EC 2.7.4.6). Catalysed by nucleoside-diphosphate kinase: nme6, 131448056, nme7, nme3, 131475792, nme4; adenylate/nucleoside-diphosphate kinase: ak9.

[Deoxyribonucleotide biosynthesis, ADP/GDP/CDP/UDP => dATP/dGTP/dCTP/dUTP (module M00053, complete in this genome)]
1. ADP => dADP. dADP + Thioredoxin disulfide + H2O <=> Thioredoxin + ADP (R02017, EC 1.17.4.1). Catalysed by ribonucleoside-diphosphate reductase subunit M1: 131458088, 131462503; ribonucleoside-diphosphate reductase subunit M2: 131443410, 131443412, rrm2b.
2. dADP => dATP. ATP + dADP <=> ADP + dATP (R01137, EC 2.7.4.6). Catalysed by nucleoside-diphosphate kinase: nme6, 131448056, nme7, nme3, 131475792, nme4; adenylate/nucleoside-diphosphate kinase: ak9.
3. New starting compound: GDP => dGDP. dGDP + Thioredoxin disulfide + H2O <=> GDP + Thioredoxin (R02019, EC 1.17.4.1). Catalysed by ribonucleoside-diphosphate reductase subunit M1: 131458088, 131462503; ribonucleoside-diphosphate reductase subunit M2: 131443410, 131443412, rrm2b.
4. dGDP => dGTP. ATP + dGDP <=> ADP + dGTP (R01857, EC 2.7.4.6). Catalysed by nucleoside-diphosphate kinase: nme6, 131448056, nme7, nme3, 131475792, nme4; adenylate/nucleoside-diphosphate kinase: ak9.
5. New starting compound: CDP => dCDP. dCDP + Thioredoxin disulfide + H2O <=> Thioredoxin + CDP (R02024, EC 1.17.4.1). Catalysed by ribonucleoside-diphosphate reductase subunit M1: 131458088, 131462503; ribonucleoside-diphosphate reductase subunit M2: 131443410, 131443412, rrm2b.
6. dCDP <=> dCTP. ATP + dCDP <=> ADP + dCTP (R02326, EC 2.7.4.6). Catalysed by nucleoside-diphosphate kinase: nme6, 131448056, nme7, nme3, 131475792, nme4; adenylate/nucleoside-diphosphate kinase: ak9.
7. New starting compound: UDP => dUDP. Reaction R02018 (131458088, 131462503, 131443410, 131443412, rrm2b), as in step 1 of module M00938.
8. dUDP <=> dUTP. Reaction R02331 (nme6, 131448056, nme7, nme3, 131475792, nme4, ak9), as in step 2 of module M00938.

[De novo pyrimidine biosynthesis, glutamine (+ PRPP) => UMP (module M00051, partly present)]
1. L-Glutamine => Carbamoyl phosphate. 2 ATP + L-Glutamine + HCO3- + H2O <=> 2 ADP + Orthophosphate + L-Glutamate + Carbamoyl phosphate (R00575, EC 6.3.5.5). Catalysed by carbamoyl-phosphate synthase / aspartate carbamoyltransferase / dihydroorotase: cad (131443594).
2. Carbamoyl phosphate => N-Carbamoyl-L-aspartate. Carbamoyl phosphate + L-Aspartate <=> Orthophosphate + N-Carbamoyl-L-aspartate (R01397, EC 2.1.3.2). Catalysed by carbamoyl-phosphate synthase / aspartate carbamoyltransferase / dihydroorotase: cad.
3. N-Carbamoyl-L-aspartate <=> (S)-Dihydroorotate. (S)-Dihydroorotate + H2O <=> N-Carbamoyl-L-aspartate (R01993, EC 3.5.2.3). Catalysed by carbamoyl-phosphate synthase / aspartate carbamoyltransferase / dihydroorotase: cad.
4. (S)-Dihydroorotate <=> Orotate. (S)-Dihydroorotate + Quinone <=> Orotate + Hydroquinone (R01868, EC 1.3.5.2). Catalysed by dihydroorotate dehydrogenase: 131459488.
5. Orotate + 5-Phospho-alpha-D-ribose 1-diphosphate <=> Orotidine 5'-phosphate. Orotidine 5'-phosphate + Diphosphate <=> Orotate + 5-Phospho-alpha-D-ribose 1-diphosphate (R01870, EC 2.4.2.10). Catalysed by uridine monophosphate synthetase: umps (131455541).
6. Orotidine 5'-phosphate => UMP. Orotidine 5'-phosphate <=> UMP + CO2 (R00965, EC 4.1.1.23). Catalysed by uridine monophosphate synthetase: umps.

[Further reactions]
* UMP => Uridine. UMP + H2O <=> Uridine + Orthophosphate (R00963, EC 3.1.3.5). Catalysed by 5'-nucleotidase: 131443665, 131444353, nt5c2l1 (131446735), nt5c1aa (131447261), 131448203, nt5c2b (131467404), nt5c2a (131474264); 5'-nucleotidase: nt5e (131443910).
* Uridine => UMP. ATP + Uridine <=> ADP + UMP (R00964, EC 2.7.1.48). Catalysed by uridine kinase: si:ch211-243j20.2 (131443901), uck1 (131446012), uck2b (131458535), uck2a (131465345), uckl1b (131468475), uckl1a (131469004).
* Uracil <=> Pseudouridine 5'-phosphate. Uracil + D-Ribose 5-phosphate <=> Pseudouridine 5'-phosphate + H2O (R01055, EC 4.2.1.70). Catalysed by pseudouridylate synthase / pseudouridine kinase: zgc:136858 (131469871).
* Uridine => UMP. UTP + Uridine <=> UDP + UMP (R00967). Catalysed by uridine kinase: si:ch211-243j20.2, uck1, uck2b, uck2a, uckl1b, uckl1a.
* Uridine => UMP. GTP + Uridine <=> GDP + UMP (R00968, EC 2.7.1.48). Catalysed by uridine kinase: si:ch211-243j20.2, uck1, uck2b, uck2a, uckl1b, uckl1a.
* Uridine => UMP. ITP + Uridine <=> IDP + UMP (R00970). Catalysed by uridine kinase: si:ch211-243j20.2, uck1, uck2b, uck2a, uckl1b, uckl1a.
* Uridine <=> Uracil. Uridine + Orthophosphate <=> Uracil + alpha-D-Ribose 1-phosphate (R01876, EC 2.4.2.3). Catalysed by uridine phosphorylase: upp1 (131471781), upp2 (131475708).
* Uridine => UMP. dGTP + Uridine <=> dGDP + UMP (R01880). Catalysed by uridine kinase: si:ch211-243j20.2, uck1, uck2b, uck2a, uckl1b, uckl1a.
* Uridine => UMP. dTTP + Uridine <=> dTDP + UMP (R02097). Catalysed by uridine kinase: si:ch211-243j20.2, uck1, uck2b, uck2a, uckl1b, uckl1a.
* Uridine => UMP. dCTP + Uridine <=> dCDP + UMP (R02327). Catalysed by uridine kinase: si:ch211-243j20.2, uck1, uck2b, uck2a, uckl1b, uckl1a.
* Uridine => UMP. dUTP + Uridine <=> dUDP + UMP (R02332). Catalysed by uridine kinase: si:ch211-243j20.2, uck1, uck2b, uck2a, uckl1b, uckl1a.
* UDP => UMP. UDP + H2O <=> UMP + Orthophosphate (R00155, EC 3.6.1.5, 3.6.1.6). Catalysed by apyrase: entpd1 (131448989), entpd3 (131470983); ectonucleoside triphosphate diphosphohydrolase 5/6: 131443884, 131444983, entpd6 (131473631); soluble calcium-activated nucleotidase 1: cant1b (131466790), cant1a (131475639); ectonucleoside triphosphate diphosphohydrolase 4: entpd4 (131464216).
* dUMP => dUDP. ATP + dUMP <=> ADP + dUDP (R02098, EC 2.7.4.9). Catalysed by dTMP kinase: dtymk.
* dUMP => Deoxyuridine. dUMP + H2O <=> Deoxyuridine + Orthophosphate (R02102, EC 3.1.3.5, 3.1.3.89). Catalysed by 5'-nucleotidase: 131443665, 131444353, nt5c2l1, nt5c1aa, 131448203, nt5c2b, nt5c2a; 5'-deoxynucleotidase: hddc2 (131443180); 5'-nucleotidase: nt5e.
* Deoxyuridine => dUMP. ATP + Deoxyuridine <=> ADP + dUMP (R02099, EC 2.7.1.21). Catalysed by thymidine kinase: tk1 (131466902), tk2 (131473723).
* Deoxyuridine <=> Uracil. Deoxyuridine + Orthophosphate <=> Uracil + 2-Deoxy-D-ribose 1-phosphate (R02484, EC 2.4.2.3, 2.4.2.4). Catalysed by uridine phosphorylase: upp1, upp2; thymidine phosphorylase: tymp (131456353).
* dTMP => Thymidine. dTMP + H2O <=> Thymidine + Orthophosphate (R01569, EC 3.1.3.5, 3.1.3.89). Catalysed by 5'-nucleotidase: 131443665, 131444353, nt5c2l1, nt5c1aa, 131448203, nt5c2b, nt5c2a; 5'-deoxynucleotidase: hddc2; 5'-nucleotidase: nt5e.
* Thymidine => dTMP. ATP + Thymidine <=> ADP + dTMP (R01567, EC 2.7.1.21). Catalysed by thymidine kinase: tk1, tk2.
* Thymidine <=> Thymine + 2-Deoxy-D-ribose 1-phosphate. Thymidine + Orthophosphate <=> Thymine + 2-Deoxy-D-ribose 1-phosphate (R01570, EC 2.4.2.4). Catalysed by thymidine phosphorylase: tymp.
* dTDP => dTMP. dTDP + H2O <=> dTMP + Orthophosphate (R02092, EC 3.6.1.5). Catalysed by apyrase: entpd1, entpd3.
* dTTP => dTDP. dTTP + H2O <=> dTDP + Orthophosphate (R02095, EC 3.6.1.5). Catalysed by apyrase: entpd1, entpd3.
* dTTP => dTMP. dTTP + H2O <=> dTMP + Diphosphate (R11323, EC 3.6.1.9, 3.6.1.-). Catalysed by ectonucleotide pyrophosphatase/phosphodiesterase family member 1/3: enpp1 (131443577), 131446907; putative bifunctional nucleoside triphosphate pyrophosphatase / methyltransferase: asmtl (131455611).
* UTP => UDP. UTP + H2O <=> UDP + Orthophosphate (R00159, EC 3.6.1.5). Catalysed by apyrase: entpd1, entpd3.
* UTP => UMP. UTP + H2O <=> UMP + Diphosphate (R00662, EC 3.6.1.9, 3.6.1.-). Catalysed by ectonucleotide pyrophosphatase/phosphodiesterase family member 1/3: enpp1, 131446907; putative bifunctional nucleoside triphosphate pyrophosphatase / methyltransferase: asmtl.
* CTP => CMP. CTP + H2O <=> CMP + Diphosphate (R00515, EC 3.6.1.9, 3.6.1.-). Catalysed by ectonucleotide pyrophosphatase/phosphodiesterase family member 1/3: enpp1, 131446907; putative bifunctional nucleoside triphosphate pyrophosphatase / methyltransferase: asmtl.
* Cytidine => CMP. ATP + Cytidine <=> ADP + CMP (R00513, EC 2.7.1.48). Catalysed by uridine kinase: si:ch211-243j20.2, uck1, uck2b, uck2a, uckl1b, uckl1a.
* CMP => Cytidine. CMP + H2O <=> Cytidine + Orthophosphate (R00511, EC 3.1.3.5, 3.1.3.91). Catalysed by 5'-nucleotidase: 131443665, 131444353, nt5c2l1, nt5c1aa, 131448203, nt5c2b, nt5c2a; 5'-nucleotidase: nt5e; 7-methylguanosine nucleotidase: 131448699, nt5c3a (131471666), 131474870.
* Cytidine => CMP. UTP + Cytidine <=> UDP + CMP (R00516). Catalysed by uridine kinase: si:ch211-243j20.2, uck1, uck2b, uck2a, uckl1b, uckl1a.
* CMP <=> CDP. ATP + CMP <=> ADP + CDP (R00512, EC 2.7.4.14). Catalysed by UMP-CMP kinase: cmpk1.
* CDP => CMP. CDP + H2O <=> CMP + Orthophosphate (R00514, EC 3.6.1.5). Catalysed by apyrase: entpd1, entpd3.
* dCTP => dCMP. dCTP + H2O <=> dCMP + Diphosphate (R01668, EC 3.6.1.12). Catalysed by dCTP diphosphatase: dctpp1 (131467326).
* dCMP => dUMP. dCMP + H2O <=> dUMP + Ammonia (R01663, EC 3.5.4.12). Catalysed by dCMP deaminase: 131467100, 131467109.
* dCMP => Deoxycytidine. dCMP + H2O <=> Deoxycytidine + Orthophosphate (R01664, EC 3.1.3.5, 3.1.3.89). Catalysed by 5'-nucleotidase: 131443665, 131444353, nt5c2l1, nt5c1aa, 131448203, nt5c2b, nt5c2a; 5'-deoxynucleotidase: hddc2; 5'-nucleotidase: nt5e.
* Deoxycytidine => dCMP. ATP + Deoxycytidine <=> ADP + dCMP (R01666, EC 2.7.1.74). Catalysed by deoxycitidine/deoxyadenosine/deoxyguanosine kinase: dck (131445866), zgc:110540 (131458467).
* dCMP <=> dCDP. ATP + dCMP <=> ADP + dCDP (R01665, EC 2.7.4.14). Catalysed by UMP-CMP kinase: cmpk1.
* 2'-Deoxy-5-hydroxymethylcytidine-5'-diphosphate => 2'-Deoxy-5-hydroxymethylcytidine-5'-triphosphate. 2'-Deoxy-5-hydroxymethylcytidine-5'-diphosphate + ATP <=> 2'-Deoxy-5-hydroxymethylcytidine-5'-triphosphate + ADP (R00139, EC 2.7.4.6). Catalysed by nucleoside-diphosphate kinase: nme6, 131448056, nme7, nme3, 131475792, nme4.
* Deoxycytidine => Deoxyuridine. Deoxycytidine + H2O <=> Deoxyuridine + Ammonia (R02485, EC 3.5.4.5). Catalysed by cytidine deaminase: zgc:103586 (131457236), cdab (131460651).
* Cytidine => CMP. GTP + Cytidine <=> GDP + CMP (R00517, EC 2.7.1.48). Catalysed by uridine kinase: si:ch211-243j20.2, uck1, uck2b, uck2a, uckl1b, uckl1a.
* Cytidine => CMP. dATP + Cytidine <=> dADP + CMP (R01548). Catalysed by uridine kinase: si:ch211-243j20.2, uck1, uck2b, uck2a, uckl1b, uckl1a.
* Cytidine => Uridine. Cytidine + H2O <=> Uridine + Ammonia (R01878, EC 3.5.4.5). Catalysed by cytidine deaminase: zgc:103586, cdab.
* Cytidine => CMP. dGTP + Cytidine <=> dGDP + CMP (R02091). Catalysed by uridine kinase: si:ch211-243j20.2, uck1, uck2b, uck2a, uckl1b, uckl1a.
* Cytidine => CMP. dCTP + Cytidine <=> dCDP + CMP (R02371). Catalysed by uridine kinase: si:ch211-243j20.2, uck1, uck2b, uck2a, uckl1b, uckl1a.
* Cytidine => CMP. dUTP + Cytidine <=> dUDP + CMP (R02372). Catalysed by uridine kinase: si:ch211-243j20.2, uck1, uck2b, uck2a, uckl1b, uckl1a.
* CTP => CDP. CTP + H2O <=> CDP + Orthophosphate (R00569, EC 3.6.1.5). Catalysed by apyrase: entpd1, entpd3.
* P1,P4-Bis(5'-uridyl) tetraphosphate => UTP. P1,P4-Bis(5'-uridyl) tetraphosphate + H2O <=> UTP + UMP (R00969, EC 3.6.1.17). Catalysed by bis(5'-nucleosidyl)-tetraphosphatase: nudt2 (131461217).
* Pseudouridine => Pseudouridine 5'-phosphate. ATP + Pseudouridine <=> ADP + Pseudouridine 5'-phosphate (R03315, EC 2.7.1.83). Catalysed by pseudouridylate synthase / pseudouridine kinase: zgc:136858.

[Modules complete in this genome]
* Pyrimidine degradation, uracil => beta-alanine, thymine => 3-aminoisobutanoate (M00046)
* Pyrimidine ribonucleotide biosynthesis, UMP => UDP/UTP,CDP/CTP (M00052)
* Deoxyribonucleotide biosynthesis, ADP/GDP/CDP/UDP => dATP/dGTP/dCTP/dUTP (M00053)
* Pyrimidine deoxyribonucleotide biosynthesis, UDP => dTTP (M00938)
